Energy Metabolism in Fervidobacterium changbaicum DSM 17883
Subsystem of EMBL GEMs Fervidobacterium changbaicum DSM 17883, a genome-scale metabolic model of Fervidobacterium changbaicum DSM 17883. It holds 7 reactions and 15 genes.
The model file names no subsystems; reactions are grouped by the subsystem or pathway that their identifiers have in BiGG, VMH, KEGG or MetaCyc, so a group may be only a fragment of its pathway.

reaction | equation | compartment | EC | gene rule | PMID
Quinon:iron(III) oxidoreductase | 2 Fe3+ [extracellular space] + Ubiquinol [cytosol] => 2 Fe2+ [extracellular space] + 2 H+ [extracellular space] + Ubiquinone [cytosol] | several | - | - | -
NADH dehydrogenase | 3 H+ [cytosol] + NADH [cytosol] + Ubiquinone [cytosol] => NAD+ [cytosol] + 2 H+ [extracellular space] + Ubiquinol [cytosol] | several | - | WP_033191338.1 or WP_033191615.1 or WP_033191617.1 or WP_033191811.1 or WP_033191812.1 or WP_084384052.1 or WP_090223100.1 or WP_090223102.1 or WP_090223104.1 or WP_090223125.1 | -
Ferredoxin NADH linked hydrogenase | 3 H+ + NADH + Ferredoxin (reduced form 4:2) => 2 H2 + NAD+ + Ferredoxin (oxidized form 4:2) | cytosol | - | WP_033190983.1 and WP_090222966.1 and WP_090222996.1 | -
Ferredoxin NADPH linked hydrogenase | 2 H2 + NADP+ + Ferredoxin (oxidized form 4:2) <=> 3 H+ + NADPH + Ferredoxin (reduced form 4:2) | cytosol | - | - | -
NAD:FAD oxidoreductase | FADH2 + 2 NAD+ + Ferredoxin (reduced form 4:2) <=> FAD + 2 NADH + Ferredoxin (oxidized form 4:2) | cytosol | - | - | -
Rubredoxin oxidoreductase | NADH + 2 Rubredoxin oxidized => H+ + NAD+ + 2 Rubredoxin reduced | cytosol | - | WP_033191207.1 and WP_090221811.1 | -
Rubredoxin oxygen reductase | 4 H+ + O2 + 4 Rubredoxin reduced => 2 H2O + 4 Rubredoxin oxidized | cytosol | - | - | -